Organism: Leptotrichia wadei. Proteins placed by automatic annotation (unreviewed entries).

Other members. Genes: efp (HMPREF3180_02139, A0A133ZWX0)

Pathway: polypeptide chain elongation (protein biosynthesis) in Leptotrichia wadei.
